MapMan bin: Cell wall organisation > lignin > monolignol biosynthesis > Cyt-P450 hydroxylase electron supply
Species: Acer truncatum
Database: MapMan bin assignment (PLAZA 5.0)
Identifier: 21.6.1.10
Parent bin: Cell wall organisation > lignin > monolignol biosynthesis
Child terms with annotated genes: Cell wall organisation > lignin > monolignol biosynthesis > Cyt-P450 hydroxylase electron supply > NADPH:cytochrome P450 reductase (CPR) (2)

Cell wall organisation > lignin > monolignol biosynthesis > Cyt-P450 hydroxylase electron supply > NADPH:cytochrome P450 reductase (CPR) (2):
Atru.chr13.1005, Atru.chr7.616
